Pyridoxine 5'-phosphate biosynthesis in Nocardioides iriomotensis

Class: Cofactor biosynthesis. Proteins placed by automatic annotation (unreviewed entries).

Sub-pathway: pyridoxine 5'-phosphate from D-erythrose 4-phosphate
Step 3 of 5: phosphoserine transaminase (EC 2.6.1.52). Genes: serC (ETU37_06895, A0A4Q5J2E2)
  O-phospho-L-serine + 2-oxoglutarate = 3-phosphooxypyruvate + L-glutamate [RHEA:14329]
  4-(phosphooxy)-L-threonine + 2-oxoglutarate = (R)-3-hydroxy-2-oxo-4-phosphooxybutanoate + L-glutamate [RHEA:16573]
